Oxidative phosphorylation in Plasmodium vivax Sal-1

Class: Energy metabolism. Proteins placed by automatic annotation (unreviewed entries).

Member: cytochrome-c oxidase (EC 7.1.1.9). Genes: cox1 (Q4G4P0)
  4 Fe(II)-[cytochrome c] + O2 + 8 H(+)(in) = 4 Fe(III)-[cytochrome c] + 2 H2O + 4 H(+)(out) [RHEA:11436]
